Organism: Asparagus officinalis
Source: MapMan bin assignment (PLAZA 5.0)

5'-nucleotidase (1):
evm.TU.AsparagusV1_07.3364.V1.1

Dihydropyrimidine dehydrogenase (1):
evm.TU.AsparagusV1_09.1441.V1.1

Dihydopyrimidine aminohydrolase (1):
evm.TU.AsparagusV1_08.3054.V1.1

Beta-ureidopropionase (1):
evm.TU.AsparagusV1_04.3557.V1.1

Alanine aminotransferase (3):
evm.TU.AsparagusV1_03.1734.V1.1, evm.TU.AsparagusV1_07.422.V1.1, evm.TU.AsparagusV1_08.3376.V1.1

Pseudouridine catabolic pathway (2):
evm.TU.AsparagusV1_04.1596.V1.1, evm.TU.AsparagusV1_08.1149.V1.1

MapMan bin: Nucleotide metabolism > pyrimidines > catabolism
Identifier: 6.2.4
Parent bin: Nucleotide metabolism > pyrimidines
Child terms with annotated genes: Nucleotide metabolism > pyrimidines > catabolism > 5'-nucleotidase (1); Nucleotide metabolism > pyrimidines > catabolism > dihydropyrimidine dehydrogenase (PYD1) (1); Nucleotide metabolism > pyrimidines > catabolism > dihydopyrimidine aminohydrolase (PYD2) (1); Nucleotide metabolism > pyrimidines > catabolism > beta-ureidopropionase (PYD3) (1); Nucleotide metabolism > pyrimidines > catabolism > alanine aminotransferase (PYD4) (3); Nucleotide metabolism > pyrimidines > catabolism > pseudouridine catabolic pathway (2)
